Organism: Lonicera japonica
Source: MapMan bin assignment (PLAZA 5.0)

SYP5-group component (2):
Lj8C173G9, Lj1C881G8

SYP6-group component (1):
Lj2A346T41

SYP7-group component (3):
Lj2C1031G2, Lj3A980T57, Lj9C586T3

Bs14-group component (1):
Lj2A1155T23

MapMan bin: Vesicle trafficking > post-Golgi trafficking > target membrane fusion > membrane fusion complexes > Qc-type SNARE components
Identifier: 22.3.5.1.4
Parent bin: Vesicle trafficking > post-Golgi trafficking > target membrane fusion > membrane fusion complexes
Child terms with annotated genes: Vesicle trafficking > post-Golgi trafficking > target membrane fusion > membrane fusion complexes > Qc-type SNARE components > SYP5-group component (2); Vesicle trafficking > post-Golgi trafficking > target membrane fusion > membrane fusion complexes > Qc-type SNARE components > SYP6-group component (1); Vesicle trafficking > post-Golgi trafficking > target membrane fusion > membrane fusion complexes > Qc-type SNARE components > SYP7-group component (3); Vesicle trafficking > post-Golgi trafficking > target membrane fusion > membrane fusion complexes > Qc-type SNARE components > Bs14-group component (1)
